Organism: Peptoniphilus faecalis. Proteins placed by automatic annotation (unreviewed entries).

Sub-pathway: UDP-N-acetyl-alpha-D-glucosamine from N-acetyl-alpha-D-glucosamine 1-phosphate
Step 1 of 1: UDP-N-acetylglucosamine diphosphorylase (EC 2.7.7.23); glucosamine-1-phosphate N-acetyltransferase (EC 2.3.1.157). Genes: glmU (BIV18_03670, A0A1U7LZB8)
  N-acetyl-alpha-D-glucosamine 1-phosphate + UTP + H(+) = UDP-N-acetyl-alpha-D-glucosamine + diphosphate [RHEA:13509]
  alpha-D-glucosamine 1-phosphate + acetyl-CoA = N-acetyl-alpha-D-glucosamine 1-phosphate + CoA + H(+) [RHEA:13725]

Pathway: UDP-N-acetyl-alpha-D-glucosamine biosynthesis (nucleotide-sugar biosynthesis) in Peptoniphilus faecalis.
